Polyisoprenoid biosynthesis

Organism: Corymbia citriodora
Source: Plant Reactome R-CCI-1119367; GO: isoprenoid biosynthetic process (GO:0008299)

Inferred computationally, by protein orthology, from the curated rice pathway; names of forms and residue numbers follow that pathway's proteins.

Part of: Secondary metabolism

Steps (the source gives no order):

Step 1: isopentenyl-diphosphate delta-isomerase
Reaction: IPPP -> DMAPP
Location: plastid stroma
Catalysed by: Homologues of hydrolase (LOC_OS05G34180.1), isopentenyl-diphosphate delta-isomerase activity (EC 5.3.3.2)
Where:
  IPPP = isopentenyl diphosphate(3-)
  DMAPP = prenyl diphosphate
  Homologues of hydrolase (LOC_OS05G34180.1) = any of gene-BT93_A1560, gene-BT93_H1021
Follows, from another pathway: 1-hydroxy-2-methyl-2-(E)-butenyl 4-diphosphate+NAD(P)H+H+->delta3-isopentenyl-PP+NAD(P)++H2O (in Methylerythritol phosphate pathway)

Step 2: a trans-polyisoprenyln-PP+delta3-isopentenyl-PP->a trans-polyisoprenyln-PP+diphosphate
Reaction: a trans-polyisoprenyln-PP + IPPP -> a trans-polyisoprenyln-PP + PPi
Location: plastid stroma
Catalysed by: gene-BT93_F2728, transferase activity, transferring alkyl or aryl (other than methyl) groups (EC 2.5, 2.5.1)

Step 3: di-trans,poly-cis-decaprenylcistransferase
Reaction: a cis,trans-polyisoprenyln-PP + IPPP -> a cis,trans-polyisoprenyln-PP + PPi
Location: plastid stroma
Catalysed by: Homologues of dehydrodolichyl diphosphate synthase (LOC_OS07G41680.1), transferase activity, transferring alkyl or aryl (other than methyl) groups (EC 2.5, 2.5.1)
Where:
  Homologues of dehydrodolichyl diphosphate synthase (LOC_OS07G41680.1) = any of gene-BT93_J1721, gene-BT93_J1836, gene-BT93_E1742

Members (6): gene-BT93_A1560, gene-BT93_E1742, gene-BT93_F2728, gene-BT93_H1021, gene-BT93_J1721, gene-BT93_J1836